Multi-process regulation > ppGpp (hyperphosphorylated guanylate) signalling > ppGpp synthetase (CRSH)
Trifolium pratense, MapMan bin assignment (PLAZA 5.0)

Identifier: 27.13.1
Parent bin: Multi-process regulation > ppGpp (hyperphosphorylated guanylate) signalling

Genes assigned to this bin (1):
- TPR.G12536
